Organism: Aspergillus fischeri NRRL 181. Proteins placed by automatic annotation (unreviewed entries).

Sub-pathway: alpha-D-mannose 1-phosphate from D-fructose 6-phosphate
Step 1 of 2: mannose-6-phosphate isomerase (EC 5.3.1.8). Genes: NFIA_107750 (A1CXD1), NFIA_012230 (A1D291)
  D-mannose 6-phosphate = D-fructose 6-phosphate [RHEA:12356]
Step 2 of 2: phosphomannomutase (EC 5.4.2.8). Genes: NFIA_052230 (A1DM57)
  alpha-D-mannose 1-phosphate = D-mannose 6-phosphate [RHEA:11140]

Sub-pathway: GDP-alpha-D-mannose from alpha-D-mannose 1-phosphate (GTP route)
Step 1 of 1: mannose-1-phosphate guanylyltransferase (EC 2.7.7.13). Genes: NFIA_104690 (A1CWH9)
  alpha-D-mannose 1-phosphate + GTP + H(+) = GDP-alpha-D-mannose + diphosphate [RHEA:15229]

Pathway: GDP-alpha-D-mannose biosynthesis (nucleotide-sugar biosynthesis) in Aspergillus fischeri NRRL 181.
